# Protein modification > lipidation > glycophosphatidylinositol (GPI) anchor addition > GPI pre-assembly > GPI N-acetylglucosamine transferase complex

Organism: Prasinoderma coloniale
Source: MapMan bin assignment (PLAZA 5.0)

Protein modification > lipidation > glycophosphatidylinositol (GPI) anchor addition > GPI pre-assembly > GPI N-acetylglucosamine transferase complex > component PIG-A (1):
PRCOL_00000052

Identifier: 18.3.4.1.1
Parent bin: Protein modification > lipidation > glycophosphatidylinositol (GPI) anchor addition > GPI pre-assembly
Child terms with annotated genes: Protein modification > lipidation > glycophosphatidylinositol (GPI) anchor addition > GPI pre-assembly > GPI N-acetylglucosamine transferase complex > component PIG-A (1)
